Lipoprotein biosynthesis (diacylglyceryl transfer) in Pacificibacter marinus

Class: Protein modification. Proteins placed by automatic annotation (unreviewed entries).

Member: phosphatidylglycerol--prolipoprotein diacylglyceryl transferase (EC 2.5.1.145). Genes: lgt (PAM7971_00131, A0A1Y5RDW3)
  L-cysteinyl-[prolipoprotein] + a 1,2-diacyl-sn-glycero-3-phospho-(1'-sn-glycerol) = an S-1,2-diacyl-sn-glyceryl-L-cysteinyl-[prolipoprotein] + sn-glycerol 1-phosphate + H(+) [RHEA:56712]
